# Pyruvate Decarboxylation to Acetyl-CoA (SMP0310111, PW315768)

Organism: Eikenella corrodens ATCC 23834
Category: Metabolite Pathway / Metabolic
Propagated by homology from SMP0002095

## Reactions among these elements
1. Pyruvic acid + a [pyruvate dehydrogenase E2 protein] N6-lipoyl-L-lysine + Hydrogen Ion => a [pyruvate dehydrogenase E2 protein] N6-S-acetyldihydrolipoyl-L-lysine + Carbon dioxide; catalysed by pyruvate dehydrogenase
2. NAD + Coenzyme A + Pyruvic acid => Acetyl-CoA + Carbon dioxide + NADH

## Compounds and other labels in the diagram
a [pyruvate dehydrogenase E2 protein] N6-dihydrolipoyl-L-lysine; a [pyruvate dehydrogenase E2 protein] N6-lipoyl-L-lysine; a [pyruvate dehydrogenase E2 protein] N6-S-acetyldihydrolipoyl-L-lysine; Acetyl-CoA; Carbon dioxide; Coenzyme A; Hydrogen Ion; NAD; NADH; Pyruvic acid

## Summary
The multi-enzyme complex catalyze three reactions that constitute a cycle, which is an essential source of acetyl-CoA. Pyruvate dehydrogenase E1 and dihydrolipoyllysine-residue acetyltransferase catalyzes pyruvic acid to acetyl-CoA and CO2. Acetyl-CoA is required for the TCA cycle. Lipoamide dehydrogenase reduces NAD+ to NADH.